XMP biosynthesis via de novo pathway in Acinetobacter amyesii

Class: Purine metabolism. Proteins placed by automatic annotation (unreviewed entries).

Sub-pathway: XMP from IMP
Step 1 of 1: IMP dehydrogenase (EC 1.1.1.205). Genes: guaB (B1202_10590, A0A1T1GWI7)
  IMP + NAD(+) + H2O = XMP + NADH + H(+) [RHEA:11708]
